alpha-Linolenic acid metabolism - Pantoea eucalypti
KEGG pathway pey00592
Organism: Pantoea eucalypti (Prokaryotes > Bacteria > Enterobacteria > Pantoea)
The steps and any description are KEGG's general ones. This genome's genes are matched to them by orthology.
Class: Metabolism > Lipid metabolism

Reactions:
* 3-Oxo-OPC8-CoA => OPC6-CoA. OPC6-CoA + Acetyl-CoA <=> CoA + 3-Oxo-OPC8-CoA (R07891, EC 2.3.1.16). Catalysed by acetyl-CoA acyltransferase: fadI (EE896_05940), fadA (EE896_18115).
* 3-Oxo-OPC6-CoA => OPC4-CoA. OPC4-CoA + Acetyl-CoA <=> CoA + 3-Oxo-OPC6-CoA (R07895, EC 2.3.1.16). Catalysed by acetyl-CoA acyltransferase: fadI, fadA.
* 3-Oxo-OPC4-CoA => (+)-7-Isojasmonic acid CoA. (+)-7-Isojasmonic acid CoA + Acetyl-CoA <=> CoA + 3-Oxo-OPC4-CoA (R07899, EC 2.3.1.16). Catalysed by acetyl-CoA acyltransferase: fadI, fadA.
* Phosphatidylcholine => (9Z,12Z,15Z)-Octadecatrienoic acid. Phosphatidylcholine + H2O <=> 1-Acyl-sn-glycero-3-phosphocholine + (9Z,12Z,15Z)-Octadecatrienoic acid (R07859, EC 3.1.1.4). Catalysed by phospholipase A1/A2: pldA (EE896_18245).
* Phosphatidylcholine => (9Z,12Z,15Z)-Octadecatrienoic acid. Phosphatidylcholine + H2O <=> 2-Acyl-sn-glycero-3-phosphocholine + (9Z,12Z,15Z)-Octadecatrienoic acid (R07860, EC 3.1.1.32). Catalysed by phospholipase A1/A2: pldA.
